One subsystem of Gut microbiome atlas model msp_1023, a genome-scale metabolic model of unclassified Candidatus Gastranaerophilales (metagenomic species pangenome msp_1023): 4 reactions.
The model file names no subsystems; reactions are grouped by the subsystem or pathway that their identifiers have in BiGG, VMH, KEGG or MetaCyc, so a group may be only a fragment of its pathway.

- H+ + H2CO3 ⇌ H2O + CO2 in the cytosol. Carbonic acid hydro-lyase (EC 4.2.1.1), no gene assigned.
- NADH + 2 H+ + Hydroxylamine → H2O + NAD + NH3 in the cytosol. Ammonia:(acceptor) oxidoreductase (EC 1.7.1.10, 1.7.99.1), no gene assigned.
- 2 H2O + R-CN ⇌ NH3 + Carboxylic acid in the cytosol. Nitrile aminohydrolase (EC 3.5.5.1, 3.5.5.2, 3.5.5.5, 3.5.5.7), no gene assigned.
- O2 + FMNH2 + Ethylnitronate → H2O + FMN + Acetaldehyde + Nitrite in the cytosol. ethylnitronate:oxygen 2-oxidoreductase (nitrite-forming) (EC 1.13.12.16), no gene assigned.

Subsystem: Nitrogen metabolism